MapMan bin: Protein homeostasis > ubiquitin-proteasome system > ubiquitin-fold protein conjugation > Cullin-based ubiquitylation complexes > SKP1-CUL1-FBX (SCF) E3 ubiquitin ligase complexes > F-BOX substrate adaptor activities > substrate adaptor (EDL)
Species: Phyllostachys edulis
Database: MapMan bin assignment (PLAZA 5.0)
Identifier: 19.2.2.8.1.4.2
Parent bin: Protein homeostasis > ubiquitin-proteasome system > ubiquitin-fold protein conjugation > Cullin-based ubiquitylation complexes > SKP1-CUL1-FBX (SCF) E3 ubiquitin ligase complexes > F-BOX substrate adaptor activities

Genes assigned to this bin (5):
PH02Gene03858 PH02Gene20835 PH02Gene26092 PH02Gene32866 PH02Gene41546
